Lipid metabolism > fatty acid biosynthesis > endoplasmic reticulum-localized fatty acid elongase (FAE) system > fatty acid elongation complex > enoyl-CoA reductase (ECR)
Magnolia biondii, MapMan bin assignment (PLAZA 5.0)

Identifier: 5.1.6.1.3
Parent bin: Lipid metabolism > fatty acid biosynthesis > endoplasmic reticulum-localized fatty acid elongase (FAE) system > fatty acid elongation complex

Genes assigned to this bin (1):
- MBI05_g30240_MAGBIO
